One subsystem of AGORA2 Parabacteroides distasonis ERR2230165, a genome-scale metabolic model of Parabacteroides distasonis ERR2230165, version 2.01: 14 reactions and 11 genes.
Reactions are grouped by the subsystem they have in other AGORA2 strains.

reaction | equation | compartment | EC | gene rule | PMID
3-deoxy-D-arabino-heptulosonate 7-phosphate synthetase | D-Erythrose 4-phosphate + Water + Phosphoenolpyruvate -> 2-Dehydro-3-deoxy-D-arabino-heptonate 7-phosphate + hydrogenphosphate | cytoplasm | 4.1.2.15 | unknown gene and ERR2230165.contigs.RAST.CDS.637 and unknown gene | -
3-dehydroquinate synthase | 2-Dehydro-3-deoxy-D-arabino-heptonate 7-phosphate -> 3-Dehydroquinate + hydrogenphosphate | cytoplasm | 4.2.3.4 | ERR2230165.contigs.RAST.CDS.3722 | -
3-dehydroquinate dehydratase, irreversible | 3-Dehydroquinate -> 3-Dehydroshikimate + Water | cytoplasm | 4.2.1.10 | ERR2230165.contigs.RAST.CDS.4814 | -
shikimate dehydrogenase | 3-Dehydroshikimate + proton + Nicotinamide adenine dinucleotide phosphate - reduced <-> Nicotinamide adenine dinucleotide phosphate + Shikimate | cytoplasm | 1.1.1.25 | ERR2230165.contigs.RAST.CDS.1745 | -
shikimate kinase | ATP + Shikimate -> ADP + proton + Shikimate 5-phosphate | cytoplasm | 2.7.1.71 | ERR2230165.contigs.RAST.CDS.1943 | -
3-phosphoshikimate 1-carboxyvinyltransferase | Phosphoenolpyruvate + Shikimate 5-phosphate <-> 5-O-(1-Carboxyvinyl)-3-phosphoshikimate + hydrogenphosphate | cytoplasm | 2.5.1.19 | ERR2230165.contigs.RAST.CDS.445 | -
chorismate synthase | 5-O-(1-Carboxyvinyl)-3-phosphoshikimate -> chorismate + hydrogenphosphate | cytoplasm | 4.2.3.5 | ERR2230165.contigs.RAST.CDS.3809 | -
chorismate mutase | chorismate -> Prephenate | cytoplasm | 5.4.99.5 | - | -
L-arogenate:2-oxoglutarate aminotransferase | L-Arogenate + Oxaloacetate <-> L-aspartate + Prephenate | cytoplasm | 2.6.1.57 | ERR2230165.contigs.RAST.CDS.636 | -
prephenate dehydratase | proton + Prephenate -> Carbon dioxide + Water + keto-phenylpyruvate | cytoplasm | 4.2.1.51 | ERR2230165.contigs.RAST.CDS.635 | -
indolepyruvate ferredoxin oxidoreductase (phenylpyvurate) | Coenzyme A + Oxidized ferredoxin + proton + keto-phenylpyruvate <-> Carbon dioxide + Reduced ferredoxin + phenylacetyl-CoA(4-) | cytoplasm | 1.2.7.8 | - | -
phenylacetate-CoA ligase | ATP + Coenzyme A + phenylacetate <-> AMP + phenylacetyl-CoA(4-) + Diphosphate | cytoplasm | 6.2.1.30 | - | -
Phenylalanine Transaminase | 2-Oxoglutarate + L-phenylalanine <-> L-glutamate + keto-phenylpyruvate | cytoplasm | 2.6.1.1, 2.6.1.42, 2.6.1.5, 2.6.1.57, 2.6.1.58, 2.6.1.9 | ERR2230165.contigs.RAST.CDS.636 or (ERR2230165.contigs.RAST.CDS.4331 and unknown gene) | -
Phenylpyruvate:Oxygen Oxidoreductase (Hydroxylating, Decarboxylating) | O2 + keto-phenylpyruvate -> 2-Hydroxyphenylacetate + Carbon dioxide | cytoplasm | 1.13.11.27 | ERR2230165.contigs.RAST.CDS.969 | -

Genes: ERR2230165.contigs.RAST.CDS.3809, ERR2230165.contigs.RAST.CDS.637, ERR2230165.contigs.RAST.CDS.3722, ERR2230165.contigs.RAST.CDS.4814, ERR2230165.contigs.RAST.CDS.636, ERR2230165.contigs.RAST.CDS.4331, ERR2230165.contigs.RAST.CDS.635, ERR2230165.contigs.RAST.CDS.969, ERR2230165.contigs.RAST.CDS.445, ERR2230165.contigs.RAST.CDS.1745, ERR2230165.contigs.RAST.CDS.1943

Subsystem: Phenylalanine metabolism